Purine nucleoside salvage in Tuber aestivum

Class: Purine metabolism. Proteins placed by automatic annotation (unreviewed entries).

Member: purine-nucleoside phosphorylase (EC 2.4.2.1). Genes: GSTUAT00006082001 (A0A292PQ72)
  a purine D-ribonucleoside + phosphate = a purine nucleobase + alpha-D-ribose 1-phosphate [RHEA:19805]
